EMBL GEMs Colwellia psychrerythraea 34H 34H BAA 681: Galactose metabolism
Organism: Colwellia psychrerythraea 34H 34H BAA 681
4 reactions and 1 gene.
The model file names no subsystems; reactions are grouped by the subsystem or pathway that their identifiers have in BiGG, VMH, KEGG or MetaCyc, so a group may be only a fragment of its pathway.

1. 6-phospho-beta-galactosidase (6PGALSZ)
   H2O + Lactose-6-phosphate -> D-Glucose + D-Galactose 6-phosphate  (cytosol)
   Genes: WP_011044459.1

2. Galactose-6-phosphate isomerase (GAL6PI)
   D-Galactose 6-phosphate <-> D-Tagatose 6-phosphate  (cytosol)

3. Beta-glucuronidase (tryptophanyl) (GLCAASE3)
   H2O + Tryptophanyl-beta-D-glucuronide -> D-Glucuronate + H+ + L-Tryptophan  (cytosol)

4. Glucuronosyltransferase (tryptophanyl) (GLCURT)
   L-Tryptophan + UDP-D-glucuronate <-> UDP + Tryptophanyl-beta-D-glucuronide  (cytosol)